Aminoacyl-tRNA biosynthesis - Enterobacter sp. FY-07
KEGG pathway enf00970
Organism: Enterobacter sp. FY-07 (Prokaryotes > Bacteria > Enterobacteria > Enterobacter)
Derived from the reference map by orthology, which does not show that the pathway is active here.
Class: Genetic Information Processing > Translation

[Reactions]
- L-Tyrosine => L-Tyrosyl-tRNA(Tyr). ATP + L-Tyrosine + tRNA(Tyr) <=> AMP + Diphosphate + L-Tyrosyl-tRNA(Tyr) (R02918, EC 6.1.1.1). Catalysed by tyrosyl-tRNA synthetase: AKI40_2881.
- L-Alanine => L-Alanyl-tRNA. ATP + L-Alanine + tRNA(Ala) <=> AMP + Diphosphate + L-Alanyl-tRNA (R03038, EC 6.1.1.7). Catalysed by alanyl-tRNA synthetase: alaS (AKI40_1083), AKI40_4241.
- L-Arginine => L-Arginyl-tRNA(Arg). ATP + L-Arginine + tRNA(Arg) <=> AMP + Diphosphate + L-Arginyl-tRNA(Arg) (R03646, EC 6.1.1.19). Catalysed by arginyl-tRNA synthetase: argS (AKI40_3593).
- L-Asparagine => L-Asparaginyl-tRNA(Asn). ATP + L-Asparagine + tRNA(Asn) <=> AMP + Diphosphate + L-Asparaginyl-tRNA(Asn) (R03648, EC 6.1.1.22). Catalysed by asparaginyl-tRNA synthetase: asnC (AKI40_2417).
- L-Cysteine => L-Cysteinyl-tRNA(Cys). ATP + L-Cysteine + tRNA(Cys) <=> AMP + Diphosphate + L-Cysteinyl-tRNA(Cys) (R03650, EC 6.1.1.16). Catalysed by cysteinyl-tRNA synthetase: cysS (AKI40_3804).
- L-Glutamine => Glutaminyl-tRNA. ATP + L-Glutamine + tRNA(Gln) <=> AMP + Diphosphate + Glutaminyl-tRNA (R03652, EC 6.1.1.18). Catalysed by glutaminyl-tRNA synthetase: AKI40_2151.
- Glycine => Glycyl-tRNA(Gly). ATP + Glycine + tRNA(Gly) <=> AMP + Diphosphate + Glycyl-tRNA(Gly) (R03654, EC 6.1.1.14). Catalysed by glycyl-tRNA synthetase alpha chain: glyQ (AKI40_0170); glycyl-tRNA synthetase beta chain: glyS (AKI40_0171).
- L-Histidine => L-Histidyl-tRNA(His). ATP + L-Histidine + tRNA(His) <=> AMP + Diphosphate + L-Histidyl-tRNA(His) (R03655, EC 6.1.1.21). Catalysed by histidyl-tRNA synthetase: hisS (AKI40_1347).
- L-Isoleucine => L-Isoleucyl-tRNA(Ile). ATP + L-Isoleucine + tRNA(Ile) <=> AMP + Diphosphate + L-Isoleucyl-tRNA(Ile) (R03656, EC 6.1.1.5). Catalysed by isoleucyl-tRNA synthetase: ileS (AKI40_4247).
- L-Leucine => L-Leucyl-tRNA. ATP + L-Leucine + tRNA(Leu) <=> AMP + Diphosphate + L-Leucyl-tRNA (R03657, EC 6.1.1.4). Catalysed by leucyl-tRNA synthetase: leuS (AKI40_2129).
- L-Lysine => L-Lysyl-tRNA. ATP + L-Lysine + tRNA(Lys) <=> AMP + Diphosphate + L-Lysyl-tRNA (R03658, EC 6.1.1.6). Catalysed by lysyl-tRNA synthetase, class II: lysS (AKI40_0857).
- L-Methionine => L-Methionyl-tRNA. ATP + L-Methionine + tRNA(Met) <=> AMP + Diphosphate + L-Methionyl-tRNA (R03659, EC 6.1.1.10). Catalysed by methionyl-tRNA synthetase: metG (AKI40_1700).
- L-Methionyl-tRNA + 10-Formyltetrahydrofolate <=> Tetrahydrofolate + N-Formylmethionyl-tRNA (R03940, EC 2.1.2.9). Catalysed by methionyl-tRNA formyltransferase: fmt (AKI40_0505).
- L-Phenylalanine => L-Phenylalanyl-tRNA(Phe). ATP + L-Phenylalanine + tRNA(Phe) <=> AMP + Diphosphate + L-Phenylalanyl-tRNA(Phe) (R03660, EC 6.1.1.20). Catalysed by phenylalanyl-tRNA synthetase alpha chain: pheS (AKI40_2753); phenylalanyl-tRNA synthetase beta chain: pheT (AKI40_2754).
- L-Proline => L-Prolyl-tRNA(Pro). ATP + L-Proline + tRNA(Pro) <=> AMP + Diphosphate + L-Prolyl-tRNA(Pro) (R03661, EC 6.1.1.15). Catalysed by prolyl-tRNA synthetase: AKI40_4094.
- L-Serine => L-Seryl-tRNA(Ser). ATP + L-Serine + tRNA(Ser) <=> AMP + Diphosphate + L-Seryl-tRNA(Ser) (R03662, EC 6.1.1.11). Catalysed by seryl-tRNA synthetase: serS (AKI40_2385).
- L-Threonine => L-Threonyl-tRNA(Thr). ATP + L-Threonine + tRNA(Thr) <=> AMP + Diphosphate + L-Threonyl-tRNA(Thr) (R03663, EC 6.1.1.3). Catalysed by threonyl-tRNA synthetase: AKI40_2749.
- L-Tryptophan => L-Tryptophanyl-tRNA(Trp). ATP + L-Tryptophan + tRNA(Trp) <=> AMP + Diphosphate + L-Tryptophanyl-tRNA(Trp) (R03664, EC 6.1.1.2). Catalysed by tryptophanyl-tRNA synthetase: AKI40_0417.
- L-Valine => L-Valyl-tRNA(Val). ATP + L-Valine + tRNA(Val) <=> AMP + Diphosphate + L-Valyl-tRNA(Val) (R03665, EC 6.1.1.9). Catalysed by valyl-tRNA synthetase: valS (AKI40_4434).
- L-Aspartate => L-Aspartyl-tRNA(Asp). tRNA(Asp) + L-Aspartate + ATP <=> L-Aspartyl-tRNA(Asp) + Diphosphate + AMP (R05577, EC 6.1.1.12). Catalysed by aspartyl-tRNA synthetase: aspS (AKI40_3584).
- L-Glutamate => L-Glutamyl-tRNA(Glu). tRNA(Glu) + L-Glutamate + ATP <=> L-Glutamyl-tRNA(Glu) + Diphosphate + AMP (R05578, EC 6.1.1.17). Catalysed by glutamyl-tRNA synthetase: AKI40_1438.
- L-Serine => L-Seryl-tRNA(Sec). ATP + L-Serine + tRNA(Sec) <=> AMP + Diphosphate + L-Seryl-tRNA(Sec) (R08218, EC 6.1.1.11). Catalysed by seryl-tRNA synthetase: serS.
- L-Seryl-tRNA(Sec) => L-Selenocysteinyl-tRNA(Sec). L-Seryl-tRNA(Sec) + Selenophosphoric acid <=> L-Selenocysteinyl-tRNA(Sec) + Orthophosphate (R08219, EC 2.9.1.1). Catalysed by L-seryl-tRNA(Ser) seleniumtransferase: selA (AKI40_0152), AKI40_4460.

[Other genes on the map]
- AKI40_t072: tRNA-Ala [K14218]
- AKI40_t080: tRNA-Ala [K14218]
- AKI40_t023: tRNA-Ala [K14218]
- AKI40_t057: tRNA-Ala [K14218]
- AKI40_t022: tRNA-Ala [K14218]
- AKI40_t014: tRNA-Arg [K14219]
- AKI40_t015: tRNA-Arg [K14219]
- AKI40_t016: tRNA-Arg [K14219]
- AKI40_t024: tRNA-Arg [K14219]
- AKI40_t053: tRNA-Arg [K14219]
- AKI40_t077: tRNA-Arg [K14219]
- AKI40_t013: tRNA-Arg [K14219]
- AKI40_t029: tRNA-Asn [K14220]
- AKI40_t028: tRNA-Asn [K14220]
- AKI40_t026: tRNA-Asn [K14220]
- AKI40_t027: tRNA-Asn [K14220]
- AKI40_t055: tRNA-Asp [K14221]
- AKI40_t079: tRNA-Asp [K14221]
- AKI40_t056: tRNA-Asp [K14221]
- AKI40_t032: tRNA-Cys [K14222]
- AKI40_t037: tRNA-Gln [K14223]
- AKI40_t034: tRNA-Gln [K14223]
- AKI40_t035: tRNA-Gln [K14223]
- AKI40_t038: tRNA-Gln [K14223]
- AKI40_t003: tRNA-Glu [K14224]
- AKI40_t082: tRNA-Glu [K14224]
- AKI40_t067: tRNA-Glu [K14224]
- AKI40_t017: tRNA-Glu [K14224]
- AKI40_t009: tRNA-Gly [K14225]
- AKI40_t031: tRNA-Gly [K14225]
- AKI40_t069: tRNA-Gly [K14225]
- AKI40_t063: tRNA-Gly [K14225]
- AKI40_t064: tRNA-Gly [K14225]
- AKI40_t065: tRNA-Gly [K14225]
- AKI40_t076: tRNA-His [K14226]
- AKI40_t058: tRNA-Ile [K14227]
- AKI40_t081: tRNA-Ile [K14227]
- AKI40_t073: tRNA-Ile [K14227]
- AKI40_t005: tRNA-Leu [K14228]
- AKI40_t061: tRNA-Leu [K14228]
- AKI40_t033: tRNA-Leu [K14228]
- AKI40_t059: tRNA-Leu [K14228]
- AKI40_t060: tRNA-Leu [K14228]
- AKI40_t062: tRNA-Leu [K14228]
- AKI40_t075: tRNA-Leu [K14228]
- AKI40_t039: tRNA-Leu [K14228]
- AKI40_t041: tRNA-Lys [K14229]
- AKI40_t044: tRNA-Lys [K14229]
- AKI40_t018: tRNA-Lys [K14229]
- AKI40_t043: tRNA-Lys [K14229]
- AKI40_t045: tRNA-Lys [K14229]
- AKI40_t006: tRNA-Met [K14230]
- AKI40_t011: tRNA-Met [K14230]
- AKI40_t036: tRNA-Met [K14230]
- AKI40_t040: tRNA-Met [K14230]
- AKI40_t007: tRNA-Met [K14230]
- AKI40_t010: tRNA-Met [K14230]
- AKI40_t008: tRNA-Phe [K14231]
- AKI40_t066: tRNA-Phe [K14231]
- AKI40_t002: tRNA-Pro [K14232]
- AKI40_t025: tRNA-Pro [K14232]
- AKI40_t074: tRNA-Pro [K14232]
- AKI40_t047: tRNA-Ser [K14233]
- AKI40_t012: tRNA-Ser [K14233]
- AKI40_t048: tRNA-Ser [K14233]
- AKI40_t030: tRNA-Ser [K14233]
- AKI40_t046: tRNA-Ser [K14233]
- AKI40_t004: tRNA-Thr [K14234]
- AKI40_t068: tRNA-Thr [K14234]
- AKI40_t054: tRNA-Thr [K14234]
- AKI40_t071: tRNA-Thr [K14234]
- AKI40_t078: tRNA-Trp [K14235]
- AKI40_t051: tRNA-Tyr [K14236]
- AKI40_t052: tRNA-Tyr [K14236]
- AKI40_t070: tRNA-Tyr [K14236]
- AKI40_t050: tRNA-Val [K14237]
- AKI40_t020: tRNA-Val [K14237]
- AKI40_t021: tRNA-Val [K14237]
- AKI40_t042: tRNA-Val [K14237]
- AKI40_t049: tRNA-Val [K14237]
- AKI40_t019: tRNA-Val [K14237]
- AKI40_t001: tRNA-Sec [K14238]
